KIF7
Organism: Homo sapiens
Modification: phosphorylation
Evidence: text mining, prediction, high-throughput screens or automatic expansion of pathway diagrams; not curated as such by hand; the effect may be indirect
Protein name: Kinesin-like protein KIF7

Proteins and sites reported downstream:
- STK11: Ser428 [REACH; PMID 32945133]